D-alanine biosynthesis in Iodobacter ciconiae

Class: Amino-acid biosynthesis. Proteins placed by automatic annotation (unreviewed entries).

Sub-pathway: D-alanine from L-alanine
Step 1 of 1: alanine racemase (EC 5.1.1.1). Genes: alr (EJO50_00995, A0A3S8ZNQ3)
  L-alanine = D-alanine [RHEA:20249]
